Pathway: Amino sugar and nucleotide sugar metabolism - Ruminococcus gauvreauii
KEGG pathway rgv00520
Organism: Ruminococcus gauvreauii (Prokaryotes > Bacteria > Clostridia > Ruminococcus)
Genes are placed on KEGG's reference pathway by orthology. The organism may not use every step.
Class: Metabolism > Glycan biosynthesis and metabolism

## UDP-Gal biosynthesis, Gal => UDP-Gal (module M00554, complete in this genome)
(1) alpha-D-Galactose => alpha-D-Galactose 1-phosphate. ATP + alpha-D-Galactose <=> ADP + alpha-D-Galactose 1-phosphate (R01092, EC 2.7.1.6). Catalysed by galactokinase: NQ502_12785.
(2) alpha-D-Galactose 1-phosphate <=> UDP-alpha-D-galactose. UDP-glucose + alpha-D-Galactose 1-phosphate <=> D-Glucose 1-phosphate + UDP-alpha-D-galactose (R00955, EC 2.7.7.12). Catalysed by UDPglucose--hexose-1-phosphate uridylyltransferase: galT (NQ502_12795).

## UDP-Galf biosynthesis, UDP-Glc => UDP-Galf (module M01004, complete in this genome)
(1) UDP-glucose <=> UDP-alpha-D-galactose (R00291, EC 5.1.3.2). Catalysed by UDP-glucose 4-epimerase: galE (NQ502_12205), galE (NQ502_12790).
(2) UDP-alpha-D-galactose <=> UDP-alpha-D-galactofuranose (R00505, EC 5.4.99.9). Catalysed by UDP-galactopyranose mutase: glf (NQ502_02960).

## UDP-MurNAc biosynthesis, Fru-6P => UDP-MurNAc (module M00995, partly present)
(1) D-Fructose 6-phosphate => D-Glucosamine 6-phosphate. L-Glutamine + D-Fructose 6-phosphate <=> L-Glutamate + D-Glucosamine 6-phosphate (R00768, EC 2.6.1.16). Catalysed by glutamine---fructose-6-phosphate transaminase (isomerizing): glmS (NQ502_17165).
(2) D-Glucosamine 6-phosphate <=> alpha-D-Glucosamine 1-phosphate. alpha-D-Glucosamine 1-phosphate <=> D-Glucosamine 6-phosphate (R02060, EC 5.4.2.10). Catalysed by phosphoglucosamine mutase: glmM (NQ502_05770), glmM (NQ502_17160).
(3) alpha-D-Glucosamine 1-phosphate => N-Acetyl-alpha-D-glucosamine 1-phosphate. Acetyl-CoA + alpha-D-Glucosamine 1-phosphate <=> CoA + N-Acetyl-alpha-D-glucosamine 1-phosphate (R05332, EC 2.3.1.157). Catalysed by glucosamine-1-phosphate N-acetyltransferase: NQ502_18320.
(4) N-Acetyl-alpha-D-glucosamine 1-phosphate => UDP-N-acetyl-alpha-D-glucosamine. Reaction R00416. No gene is listed for this step.
(5) UDP-N-acetyl-alpha-D-glucosamine => UDP-N-acetyl-3-(1-carboxyvinyl)-D-glucosamine. Phosphoenolpyruvate + UDP-N-acetyl-alpha-D-glucosamine <=> UDP-N-acetyl-3-(1-carboxyvinyl)-D-glucosamine + Orthophosphate (R00660, EC 2.5.1.7). Catalysed by UDP-N-acetylglucosamine 1-carboxyvinyltransferase: NQ502_08665, murA (NQ502_14120).
(6) UDP-N-acetyl-3-(1-carboxyvinyl)-D-glucosamine => UDP-N-acetylmuramate. UDP-N-acetylmuramate + NAD+ <=> UDP-N-acetyl-3-(1-carboxyvinyl)-D-glucosamine + NADH + H+ (R03191, EC 1.3.1.98). Catalysed by UDP-N-acetylmuramate dehydrogenase: murB (NQ502_04270). Alternatively: UDP-N-acetylmuramate + NADP+ <=> UDP-N-acetyl-3-(1-carboxyvinyl)-D-glucosamine + NADPH + H+ (R03192, EC 1.3.1.98). Catalysed by UDP-N-acetylmuramate dehydrogenase: murB.

## UDP-Glc biosynthesis, Glc => UDP-Glc (module M00549, partly present)
(1) alpha-D-Glucose => alpha-D-Glucose 6-phosphate. ATP + alpha-D-Glucose <=> ADP + alpha-D-Glucose 6-phosphate (R01786, EC 2.7.1.2). Catalysed by glucokinase: NQ502_12240.
(2) alpha-D-Glucose 6-phosphate <=> D-Glucose 1-phosphate. D-Glucose 1-phosphate <=> alpha-D-Glucose 6-phosphate (R00959, EC 5.4.2.2). Catalysed by phosphoglucomutase: NQ502_11915.
(3) D-Glucose 1-phosphate <=> UDP-glucose. Reaction R00289. No gene is listed for this step.

## Further reactions
  D-Glucosamine 6-phosphate => D-Fructose 6-phosphate. D-Glucosamine 6-phosphate + H2O <=> D-Fructose 6-phosphate + Ammonia (R00765, EC 3.5.99.6). Catalysed by glucosamine-6-phosphate deaminase: nagB (NQ502_15070).
  N-Acetyl-D-mannosamine 6-phosphate <=> N-Acetyl-D-glucosamine 6-phosphate. N-Acetyl-D-glucosamine 6-phosphate <=> N-Acetyl-D-mannosamine 6-phosphate (R02087, EC 5.1.3.9). Catalysed by N-acylglucosamine-6-phosphate 2-epimerase: NQ502_15040.
  alpha-D-Glucose 6-phosphate <=> beta-D-Fructose 6-phosphate (R02740, EC 5.3.1.9). Catalysed by glucose-6-phosphate isomerase: NQ502_06500.
  alpha-D-Glucose 6-phosphate <=> D-Fructose 6-phosphate (R13199, EC 5.3.1.9). Catalysed by glucose-6-phosphate isomerase: NQ502_06500.
  D-Glucose 1-phosphate <=> ADP-glucose. ATP + D-Glucose 1-phosphate <=> Diphosphate + ADP-glucose (R00948, EC 2.7.7.27). Catalysed by glucose-1-phosphate adenylyltransferase: glgD (NQ502_05260), NQ502_05265.
  D-Glucose 1-phosphate <=> CDP-glucose. CTP + D-Glucose 1-phosphate <=> Diphosphate + CDP-glucose (R00956, EC 2.7.7.33). Catalysed by glucose-1-phosphate cytidylyltransferase: rfbF (NQ502_08000).
  D-Glucose 1-phosphate => dTDP-glucose. dTTP + D-Glucose 1-phosphate <=> Diphosphate + dTDP-glucose (R02328, EC 2.7.7.24). Catalysed by glucose-1-phosphate thymidylyltransferase: rfbA (NQ502_13660), rfbA (NQ502_17190).
  UDP-L-arabinose <=> UDP-L-arabinofuranose (R09009, EC 5.4.99.9). Catalysed by UDP-galactopyranose mutase: glf.
  D-Fructose => D-Fructose 6-phosphate. ATP + D-Fructose <=> ADP + D-Fructose 6-phosphate (R00760, EC 2.7.1.4). Catalysed by fructokinase: NQ502_08800.

## Modules complete in this genome
  UDP-Gal biosynthesis, Gal => UDP-Gal (M00554)
  UDP-Galf biosynthesis, UDP-Glc => UDP-Galf (M01004)
